PpGpp biosynthesis in Streptomyces kaniharaensis

Class: Purine metabolism. Proteins placed by automatic annotation (unreviewed entries).

Sub-pathway: ppGpp from GTP
Step 1 of 2: GTP diphosphokinase (EC 2.7.6.5). Genes: F7Q99_03680 (A0A6N7KP71)
  GTP + ATP = guanosine 3'-diphosphate 5'-triphosphate + AMP [RHEA:22088]
